MapMan bin: amino acid metabolism > synthesis > aspartate family > methionine > cystathionine beta-lyase
Species: Eucalyptus grandis
Database: MapMan bin assignment (MapMan 3, Phytozome 201)
Identifier: 13.1.3.4.2
Parent bin: amino acid metabolism > synthesis > aspartate family > methionine

Genes assigned to this bin (1):
- LOC104444253 (cystathionine beta-lyase, chloroplastic)
